assimilatory sulfate reduction II in Chlorella ohadii
Subsystem of Chlorella Ohadii GEM (fayazsoleymani/c_ohadii_GEM), a genome-scale metabolic model of Chlorella ohadii. It holds 3 reactions and 8 genes.
The model file names no subsystems; reactions are grouped by the subsystem or pathway that their identifiers have in BiGG, VMH, KEGG or MetaCyc, so a group may be only a fragment of its pathway.

- TusE-S-sulfanylcysteine [endoplasmicReticulum] + Donor-H2 [endoplasmicReticulum] + ATP [endoplasmicReticulum] + tRNA-uridine34 [endoplasmicReticulum] -> pmet_RXN0-2023 [0]. tRNA-specific 2-thiouridylase (EC 2.8.1.13), encoded by KAI7837147.1 or KAI7843379.1.
- NADPH + (E)-2-hexenal + H+ -> NADP+ + (E)-2-hexenol in the cytoplasm. trans-2-hexenal reductase;trans-hexenal reductase;trans-2-hexenal reducatase (EC 1.1.1.2), encoded by KAI7837710.1 or KAI7840656.1 or KAI7844205.1 or KAI7845264.1.
- oxygen [cytoplasm] + 3-(4-hydroxyphenyl)pyruvate [cytoplasm] -> pmet_4-HYDROXYPHENYLPYRUVATE-DIOXYGENASE-RXN [0]. 4-hydroxyphenylpyruvate dioxygenase (EC 1.13.11.27), encoded by KAI7838946.1 or KAI7838945.1.

Genes: KAI7837147.1, KAI7843379.1, KAI7837710.1, KAI7840656.1, KAI7844205.1, KAI7845264.1, KAI7838946.1, KAI7838945.1